Organism: Glycine max
Source: SoyCyc table of 20230103 (computationally predicted pathway/genome database)

Reaction steps:
1. biochanin A-7-O-glucoside + malonyl-CoA => biochanin A-7-O-glucoside-6''-malonate + coenzyme A (EC 2.3.1.115)
   enzyme: isoflavone-7-O-glucoside-6''-O-malonyltransferase, encoded by Glyma.08G247140, Glyma.08G247220, Glyma.13G056100, Glyma.13G054000, Glyma.19G030700, Glyma.19G030500, Glyma.19G030800, Glyma.18G268400, Glyma.18G268200, Glyma.18G268100, Glyma.18G268300, Glyma.18G268600, Glyma.18G258000, Glyma.18G268500
   follows step 2, 4
2. biochanin A-7-O-glucoside-6''-malonate + H2O => biochanin A-7-O-glucoside + H+ + malonate
   no enzyme is linked to this step in the database
3. biochanin A-7-O-glucoside + H2O => biochanin-A + D-glucopyranose + H+
   no enzyme is linked to this step in the database
   follows step 4
4. UDP-α-D-glucose + biochanin-A => biochanin A-7-O-glucoside + UDP (EC 2.4.1.170)
   enzyme: isoflavone 7-O-glucosyltransferase, encoded by Glyma.09G127700, Glyma.09G127200, Glyma.09G127300, Glyma.09G128300, Glyma.16G175500, Glyma.16G175300, Glyma.16G175600, Glyma.16G175900, Glyma.16G175200, Glyma.16G175400

Genes (24): Glyma.08G247140, Glyma.08G247220, Glyma.13G056100, Glyma.13G054000, Glyma.19G030700, Glyma.19G030500, Glyma.19G030800, Glyma.18G268400, Glyma.18G268200, Glyma.18G268100, Glyma.18G268300, Glyma.18G268600, Glyma.18G258000, Glyma.18G268500, Glyma.09G127700, Glyma.09G127200, Glyma.09G127300, Glyma.09G128300, Glyma.16G175500, Glyma.16G175300, Glyma.16G175600, Glyma.16G175900, Glyma.16G175200, Glyma.16G175400

The pathway described above is: biochanin A conjugates interconversion

Identifier: PWY-2861
Pathway class: Isoflavonoid Phytoalexin Biosynthesis; Isoflavonoid Biosynthesis; Metabolite Interconversion
Linked pathways: biochanin-A -> isoflavonoid biosynthesis II
Expected taxonomic range: Fabaceae
Expected taxonomic range: Fabaceae
References: PMID 6497385, 11730862, 6639051

Summary (from the reference record of this pathway):
Malonyl glucosides have been frequently overlooked due to their lability and inadequate isolation procedures. Numerous N-and O-malonyl conjugates have been reported in different plant species, including isoflavones, isoflavanones and isoflavonoids but also xenobiotics, D-amino acids and the ethylene precursor 1-aminocyclopropane-1-carboxylic acid. The latter are considered to be detoxification products [PMID 6497385], whereas the former may serve as pools for the release of free aglycons. Released isoflavones can be either incorporated into the biosynthetic pathway of phytoalexins or act as phytoanticipins [PMID 11730862]. The finding that isoflavone conjugates are sometimes constitutively present in considerable amounts in legumes, support such a possible role as preformed toxins (phytoanticipins). Glucosides and malonyl glucosides of isoflavones, such as biochanin A and formononetin and further metabolic derivatives (e.g. cicerin, medicarpin) are exclusively located in the vacuole and it has been speculated, that acylation of these compounds could precede and facilitate their transport through the tonoplast [PMID 6639051].
